Organism: Spirosoma fluviale. Proteins placed by automatic annotation (unreviewed entries).

Sub-pathway: NH(3) and pyruvate from L-alanine
Step 1 of 1: alanine dehydrogenase (EC 1.4.1.1). Genes: SAMN06269250_1040 (A0A286F8X4)
  L-alanine + NAD(+) + H2O = pyruvate + NH4(+) + NADH + H(+) [RHEA:18405]

Pathway: L-alanine degradation via dehydrogenase pathway (amino-acid degradation) in Spirosoma fluviale.
